Organism: Shewanella sediminis HAW-EB3. Proteins placed by automatic annotation (unreviewed entries).

Member: cytochrome-c oxidase (EC 7.1.1.9). Genes: Ssed_0197 (A8FPN7), Ssed_2211 (A8FVE7)
  4 Fe(II)-[cytochrome c] + O2 + 8 H(+)(in) = 4 Fe(III)-[cytochrome c] + 2 H2O + 4 H(+)(out) [RHEA:11436]
Other members. Genes: Ssed_2214 (A8FVF0)

Pathway: oxidative phosphorylation (energy metabolism) in Shewanella sediminis HAW-EB3.
